Organism: Maricaulis maris MCS10, genome GCF_000014745.1 (Alphaproteobacteria); 4 of 37 orthologous groups of one pathway present.

- MltE, Lytic murein transglycosylase or regulatory protein (may contain LysM/invasin domain), includes type III secretion system proteins IagB/IpgF/YsaH (COG0741): MMAR10_RS08215 (WP_011643523.1, 686 aa)
- SctL, Flagellar biosynthesis/Type III secretion system stator protein FliH/YscL/OrgB/HrpE, SctL family (COG1317): MMAR10_RS15985 (WP_011642624.1, 217 aa)
- SctN, Flagellar biosynthesis/Type III secretion system ATPase FliI/YscN/InvC/EscN, SctN family (COG1157): MMAR10_RS03490 (WP_011642610.1, 448 aa)
- SctQ, Flagellar biosynthesis/Type III secretion system protein FliN/YscQ/SpaO/HrcQ, SctQ family (COG1886): MMAR10_RS03555 (WP_011642623.1, 118 aa), MMAR10_RS09040 (WP_041637474.1, 82 aa)
Not found in this genome: FlgN (COG3418), LcrH (COG6021), LcrQ (COG6030), SctA (COG6009), SctB (COG6010), SctD (COG6011), SctE (COG5613), SctF (COG6012), SctG (COG3126), SctI (COG6013), SctJ (COG4669), SctK (COG6014), SctO (COG6015), SctP (COG6016), SctR (COG4790), SctS (COG4794), SctT (COG4791), SctU (COG4792), SctV (COG4789), SctW (COG6017), SycN (COG6023), TyeA (COG6024), YlqH (COG2257), YopE (COG6025), YopH (COG5599), YopM (COG4886), YopP (COG6026), YopR (COG6028), YopT (COG6029), YscB (COG6020), YscE (COG6019), YscG (COG6018), YscX (COG6022)

Pathway or system: Type III secretion system.
